Organism: uncultured Gellertiella, genome GCF_963457605.1 (Alphaproteobacteria); 11 of 11 orthologous groups of one pathway present.

- MurA, UDP-N-acetylglucosamine enolpyruvyl transferase (COG0766; EC 2.5.1.7): R2K59_RS13950 (WP_316652262.1, 430 aa)
- MurB, UDP-N-acetylmuramate dehydrogenase (COG0812; 1.3.1.98): R2K59_RS04170 (WP_316654989.1, 320 aa)
- MurC, UDP-N-acetylmuramate-alanine ligase (COG0773; EC 6.3.2.8): R2K59_RS04175 (WP_316654991.1, 471 aa)
- MurD, UDP-N-acetylmuramoylalanine-D-glutamate ligase (COG0771; EC 6.3.2.9): R2K59_RS04190 (WP_316654999.1, 471 aa)
- MurE, UDP-N-acetylmuramyl tripeptide synthase (COG0769; EC 6.3.2.13): R2K59_RS04205 (WP_316655004.1, 486 aa)
- MurF, UDP-N-acetylmuramyl pentapeptide synthase (COG0770; EC 6.3.2.10): R2K59_RS04200 (WP_316655003.1, 477 aa)
- Rfe, UDP-N-acetylmuramyl pentapeptide phosphotransferase/UDP-N-acetylglucosamine-1-phosphate transferase (COG0472; EC 2.7.8.13): R2K59_RS04195 (WP_316655001.1, 366 aa)
- MurG, UDP-N-acetylglucosamine:LPS N-acetylglucosamine transferase (COG0707; EC 2.4.1.227): R2K59_RS04180 (WP_316654993.1, 373 aa)
- MurI, Glutamate racemase (COG0796; EC 5.1.1.3): R2K59_RS02420 (WP_316654383.1, 264 aa)
- DdlA, D-alanine-D-alanine ligase (COG1181; EC 6.3.2.4): R2K59_RS04150 (WP_316654982.1, 308 aa)
- Alr, Alanine racemase (COG0787; EC 5.1.1.1): R2K59_RS17385 (WP_316653441.1, 385 aa)

Pathway or system: Mureine biosynthesis.
